Chlorella Ohadii GEM (fayazsoleymani/c_ohadii_GEM): inosine-5'-phosphate biosynthesis I
Organism: Chlorella ohadii
4 reactions and 4 genes.
The model file names no subsystems; reactions are grouped by the subsystem or pathway that their identifiers have in BiGG, VMH, KEGG or MetaCyc, so a group may be only a fragment of its pathway.

1. phosphoribosylaminoimidazolecarboxamide formyltransferase;aminoimidazole carboxamide ribonucleotide formyltransferase;AICAR transformylase, EC 2.1.2.3
   5-amino-1-(5-phospho-D-ribosyl)imidazole-4-carboxamide [mitochondrion] + FORMYL-THF-GLU-N [mitochondrion] + 3.28897e-05 prot_KAI7840079.1 [0] -> 5-formamido-1-(5-phospho-D-ribosyl)-imidazole-4-carboxamide [mitochondrion] + THF-GLU-N [mitochondrion]
   Genes: KAI7839570.1

2. 5'-phosphoribosyl-4-(N-succinocarboxamide)-5-aminoimidazole lyase;SAICAR lyase;adenylosuccinate lyase, EC 4.3.2.2
   5'-phosphoribosyl-4-(N-succinocarboxamide)-5-aminoimidazole [chloroplast] + 6.91655e-05 prot_KAI7842955.1 [0] -> 5-amino-1-(5-phospho-D-ribosyl)imidazole-4-carboxamide [chloroplast] + fumarate [chloroplast]
   Genes: KAI7842282.1

3. ornithine decarboxylase, EC 4.1.1.17
   L-ornithine [cytoplasm] + H+ [cytoplasm] -> pmet_ORNDECARBOX-RXN [0]
   Genes: KAI7839448.1 or KAI7846238.1

4. tRXN_CHLOROPHYLLIDE-A_en_ch
   chlorophyllide a [endoplasmicReticulum] -> chlorophyllide a [chloroplast]

Genes: KAI7839570.1, KAI7842282.1, KAI7839448.1, KAI7846238.1